Pathway: Penicillin and cephalosporin biosynthesis - Paraflavitalea soli
KEGG pathway pseg00311
Organism: Paraflavitalea soli (Prokaryotes > Bacteria > Bacteroidota > Paraflavitalea)
Derived from the reference map by orthology, which does not show that the pathway is active here.
Class: Metabolism > Biosynthesis of other secondary metabolites

Penicillins (Penams) and cephalosporins (cephems) are beta-lactam antibiotics containing 6-aminopenicillanate (6-APA) and 7-aminocephalosporanate (7-ACA) nuclei, respectively. 6-APA and 7-ACA are key intermediates for a variety of semisynthetic penicillin and cephalosporin derivatives. Penicillins are produced only by fungi, while cephalosporins (including cephamycins) are produced by fungi and bacteria. Both antibiotics are synthesized from L-2-aminoadipate, L-cysteine and L-valine through a common pathway. It starts with the condensation of these three amino acids by the non-ribosomal peptide synthetase to form the tripeptide delta-(L-2-aminoadipyl)-L-cysteinyl-D-valine (ACV). The linear ACV tripeptide is then converted to bicyclic isopenicillin N by isopenicillin N synthase, in which the beta-lactam ring is formed. Isopenicillin N is the branch point of penicillin and cephalosporin pathways.

Reactions
- Cephalosporin C => Deacetylcephalosporin C. Cephalosporin C + H2O <=> Deacetylcephalosporin C + Acetate (R03062, EC 3.1.1.41). Catalysed by cephalosporin-C deacetylase: D3H65_02020.
- Penicillin => 6-Aminopenicillanate. Penicillin + H2O <=> Carboxylate + 6-Aminopenicillanate (R02170, EC 3.5.1.11). Catalysed by penicillin G amidase: D3H65_07730, D3H65_11460.
- Penicillin => Penicilloic acid. Penicillin + H2O <=> Penicilloic acid (R06363, EC 3.5.2.6). Catalysed by beta-lactamase class A: D3H65_23030, D3H65_00300.
